Nicotinate and nicotinamide metabolism - Beggiatoa leptomitoformis
KEGG pathway blep00760
Organism: Beggiatoa leptomitoformis (Prokaryotes > Bacteria > other Gammaproteobacteria > Beggiatoa)
Projected from a reference pathway through KEGG orthologs, so not all of it need apply to this organism.
Class: Metabolism > Metabolism of cofactors and vitamins

NAD biosynthesis, aspartate => quinolinate => NAD (module M00115, partly present):
Step 1: L-Aspartate => Iminoaspartate. Reaction R00481 or R07410 or R07407. No gene is listed for this step.
Step 2: Iminoaspartate => Quinolinate. Quinolinate + 2 H2O + Orthophosphate <=> Iminoaspartate + Glycerone phosphate (R04292, EC 2.5.1.72). Catalysed by quinolinate synthase: nadA (AL038_14145).
Step 3: Quinolinate => Nicotinate D-ribonucleotide. Nicotinate D-ribonucleotide + Diphosphate + CO2 <=> Quinolinate + 5-Phospho-alpha-D-ribose 1-diphosphate (R03348, EC 2.4.2.19). Catalysed by nicotinate-nucleotide pyrophosphorylase (carboxylating): AL038_06430.
Step 4: Nicotinate D-ribonucleotide <=> Deamino-NAD+. ATP + Nicotinate D-ribonucleotide <=> Diphosphate + Deamino-NAD+ (R03005, EC 2.7.7.18). Catalysed by nicotinate-nucleotide adenylyltransferase: nadD (AL038_05080).
Step 5: Deamino-NAD+ => NAD+. ATP + Deamino-NAD+ + L-Glutamine + H2O <=> AMP + Diphosphate + NAD+ + L-Glutamate (R00257, EC 6.3.5.1). Catalysed by NAD+ synthase (glutamine-hydrolysing): nadE (AL038_04235).

Further reactions:
  Succinate semialdehyde => Succinate. Succinate semialdehyde + NAD+ + H2O <=> Succinate + NADH + H+ (R00713, EC 1.2.1.16). Catalysed by succinate-semialdehyde dehydrogenase / glutarate-semialdehyde dehydrogenase: gabD (AL038_07900).
  Succinate semialdehyde => Succinate. Succinate semialdehyde + NADP+ + H2O <=> Succinate + NADPH + H+ (R00714, EC 1.2.1.16, 1.2.1.79). Catalysed by succinate-semialdehyde dehydrogenase / glutarate-semialdehyde dehydrogenase: gabD.
  Nicotinate D-ribonucleotide <=> Nicotinate. Nicotinate D-ribonucleotide + Diphosphate + ADP + Orthophosphate <=> Nicotinate + 5-Phospho-alpha-D-ribose 1-diphosphate + ATP + H2O + H+ (R01724, EC 6.3.4.21). Catalysed by nicotinate phosphoribosyltransferase: AL038_11760.
  Nicotinate D-ribonucleotide => Nicotinate D-ribonucleoside. Nicotinate D-ribonucleotide + H2O <=> Nicotinate D-ribonucleoside + Orthophosphate (R03346, EC 3.1.3.5). Catalysed by 5'/3'-nucleotidase: surE (AL038_15675).
  Deamino-NAD+ => Nicotinate D-ribonucleotide. Deamino-NAD+ + H2O <=> AMP + Nicotinate D-ribonucleotide (R03004, EC 3.6.1.22). Catalysed by NAD+ diphosphatase: nudC (AL038_02600).
  NAD+ => Nicotinamide D-ribonucleotide. NAD+ + H2O <=> AMP + Nicotinamide D-ribonucleotide (R00103, EC 3.6.1.22). Catalysed by NAD+ diphosphatase: nudC.
  Nicotinamide D-ribonucleotide <=> NAD+. ATP + Nicotinamide D-ribonucleotide <=> Diphosphate + NAD+ (R00137, EC 2.7.7.18). Catalysed by nicotinate-nucleotide adenylyltransferase: nadD.
  NAD+ => NADP+. ATP + NAD+ <=> ADP + NADP+ (R00104, EC 2.7.1.23). Catalysed by NAD+ kinase: AL038_11765.
  NAD+ <=> NADP+. NADPH + NAD+ <=> NADP+ + NADH (R00112, EC 1.6.1.1). Catalysed by NAD(P) transhydrogenase: AL038_06120.
  NAD+ => Nicotinamide. NAD+ + Histone N6-acetyl-L-lysine + H2O <=> Nicotinamide + Histone-L-lysine + O-Acetyl-ADP-ribose + H+ (R10633, EC 2.3.1.286). Catalysed by NAD-dependent protein deacetylase/lipoamidase: AL038_06185, AL038_06750.
  NAD+ => Nicotinamide. NAD+ + Protein N6-acetyl-L-lysine + H2O <=> Nicotinamide + Protein lysine + O-Acetyl-ADP-ribose + H+ (R10634, EC 2.3.1.286). Catalysed by NAD-dependent protein deacetylase/lipoamidase: AL038_06185, AL038_06750.
  NAD+ <=> NADP+. NADPH + NAD+ + H+ <=> NADP+ + NADH + H+ (R13176, EC 7.1.1.1). Catalysed by proton-translocating NAD(P)+ transhydrogenase subunit alpha: AL038_16275, AL038_16280; proton-translocating NAD(P)+ transhydrogenase subunit beta: AL038_16270.
  Nicotinamide D-ribonucleotide => Nicotinate D-ribonucleotide. Nicotinamide D-ribonucleotide + H2O <=> Nicotinate D-ribonucleotide + Ammonia (R02322, EC 3.5.1.42). Catalysed by nicotinamide-nucleotide amidase: AL038_15530.
  Nicotinamide D-ribonucleotide => Nicotinamide-beta-riboside. Nicotinamide D-ribonucleotide + H2O <=> Nicotinamide-beta-riboside + Orthophosphate (R02323, EC 3.1.3.5). Catalysed by 5'/3'-nucleotidase: surE.
